# Coenzyme metabolism > tetrahydrofolate metabolism > folyl-polyglutamate synthetase

Organism: Vanilla planifolia
Source: MapMan bin assignment (PLAZA 5.0)

Genes assigned to this bin (3):
- HPP92_006713
- HPP92_018157
- HPP92_018172

Identifier: 7.5.6
Parent bin: Coenzyme metabolism > tetrahydrofolate metabolism
